# Protein homeostasis > ubiquitin-proteasome system > ubiquitin-fold protein conjugation > ubiquitin conjugation (ubiquitylation) > ubiquitin-ligase E3 activities > RING-domain E3 ligase activities > E3 ubiquitin ligase (BRG)

Organism: Calamus simplicifolius
Source: MapMan bin assignment (PLAZA 5.0)

Genes assigned to this bin (2):
- CALSI_Maker00013064
- CALSI_Maker00037950

Identifier: 19.2.2.1.4.3.11
Parent bin: Protein homeostasis > ubiquitin-proteasome system > ubiquitin-fold protein conjugation > ubiquitin conjugation (ubiquitylation) > ubiquitin-ligase E3 activities > RING-domain E3 ligase activities
